A KEGG organism pathway
Organism: Psychromicrobium lacuslunae (Prokaryotes > Bacteria > Actinomycetota > Psychromicrobium)
The steps and any description are KEGG's general ones. This genome's genes are matched to them by orthology.

Reaction sequence 1 (genes listed for only part of it)
(1) GTP => Formamidopyrimidine nucleoside triphosphate. GTP + H2O <=> Formamidopyrimidine nucleoside triphosphate (R00428, EC 3.5.4.16). Catalysed by GTP cyclohydrolase IA: UM93_14190.
(2) Formamidopyrimidine nucleoside triphosphate => 2,5-Diaminopyrimidine nucleoside triphosphate. Formamidopyrimidine nucleoside triphosphate + H2O <=> 2,5-Diaminopyrimidine nucleoside triphosphate + Formate (R05046, EC 3.5.4.16). Catalysed by GTP cyclohydrolase IA: UM93_14190.
(3) 2,5-Diaminopyrimidine nucleoside triphosphate <=> 2,5-Diamino-6-(5'-triphosphoryl-3',4'-trihydroxy-2'-oxopentyl)-amino-4-oxopyrimidine (R05048, EC 3.5.4.16). Catalysed by GTP cyclohydrolase IA: UM93_14190.
(4) 2,5-Diamino-6-(5'-triphosphoryl-3',4'-trihydroxy-2'-oxopentyl)-amino-4-oxopyrimidine => 7,8-Dihydroneopterin 3'-triphosphate. 7,8-Dihydroneopterin 3'-triphosphate + H2O <=> 2,5-Diamino-6-(5'-triphosphoryl-3',4'-trihydroxy-2'-oxopentyl)-amino-4-oxopyrimidine (R04639, EC 3.5.4.16). Catalysed by GTP cyclohydrolase IA: UM93_14190.
(5) 7,8-Dihydroneopterin 3'-triphosphate => Dihydroneopterin phosphate. Reaction R04638. No gene is listed for this step.
(6) Dihydroneopterin phosphate => 7,8-Dihydroneopterin. Reaction R04621. No gene is listed for this step.
(7) 7,8-Dihydroneopterin => 6-(Hydroxymethyl)-7,8-dihydropterin. 7,8-Dihydroneopterin <=> Glycolaldehyde + 6-(Hydroxymethyl)-7,8-dihydropterin (R03504, EC 4.1.2.25). Catalysed by 7,8-dihydroneopterin aldolase/epimerase/oxygenase: UM93_14200.
(8) 6-(Hydroxymethyl)-7,8-dihydropterin => 6-Hydroxymethyl-7,8-dihydropterin diphosphate. ATP + 6-(Hydroxymethyl)-7,8-dihydropterin <=> AMP + 6-Hydroxymethyl-7,8-dihydropterin diphosphate (R03503, EC 2.7.6.3). Catalysed by 2-amino-4-hydroxy-6-hydroxymethyldihydropteridine diphosphokinase: UM93_14205.
(9) From the product of step 7: 6-(Hydroxymethyl)-7,8-dihydropterin => Dihydropteroate. 6-(Hydroxymethyl)-7,8-dihydropterin + 4-Aminobenzoate <=> Dihydropteroate + H2O (R03066, EC 2.5.1.15). Catalysed by dihydropteroate synthase: UM93_14195.
(10) From the product of step 8: 6-Hydroxymethyl-7,8-dihydropterin diphosphate => Dihydropteroate. 6-Hydroxymethyl-7,8-dihydropterin diphosphate + 4-Aminobenzoate <=> Diphosphate + Dihydropteroate (R03067, EC 2.5.1.15). Catalysed by dihydropteroate synthase: UM93_14195.
(11) Dihydropteroate => Dihydrofolate. ATP + Dihydropteroate + L-Glutamate <=> ADP + Orthophosphate + Dihydrofolate (R02237, EC 6.3.2.12, 6.3.2.17). Catalysed by dihydrofolate synthase / folylpolyglutamate synthase: UM93_05705.
(12) Dihydrofolate <=> Tetrahydrofolate. Tetrahydrofolate + NAD+ <=> Dihydrofolate + NADH + H+ (R00936, EC 1.5.1.3). Catalysed by dihydrofolate reductase: UM93_10065. Alternatively: Tetrahydrofolate + NADP+ <=> Dihydrofolate + NADPH + H+ (R00939, EC 1.5.1.3). Catalysed by dihydrofolate reductase: UM93_10065.

Reaction sequence 2 (genes listed for only part of it)
(1) GTP => (8S)-3',8-Cyclo-7,8-dihydroguanosine 5'-triphosphate. GTP + S-Adenosyl-L-methionine + Reduced acceptor <=> (8S)-3',8-Cyclo-7,8-dihydroguanosine 5'-triphosphate + 5'-Deoxyadenosine + L-Methionine + Acceptor (R09394, EC 4.1.99.22). Catalysed by GTP 3',8-cyclase: UM93_01610.
(2) (8S)-3',8-Cyclo-7,8-dihydroguanosine 5'-triphosphate => Precursor Z. (8S)-3',8-Cyclo-7,8-dihydroguanosine 5'-triphosphate + H2O <=> Precursor Z + Diphosphate (R11372, EC 4.6.1.17). Catalysed by cyclic pyranopterin monophosphate synthase: UM93_01685.
(3) Precursor Z => Molybdopterin. Precursor Z + 2 Thiocarboxy-[sulfur-carrier protein] <=> Molybdopterin + 2 Sulfur-carrier protein (R09395, EC 2.8.1.12). Catalysed by molybdopterin synthase catalytic subunit: UM93_01695.
(4) Molybdopterin => Adenylated molybdopterin. Reaction R09726. No gene is listed for this step.
(5) Adenylated molybdopterin => Molybdoenzyme molybdenum cofactor. Adenylated molybdopterin + Molybdate <=> Molybdoenzyme molybdenum cofactor + AMP + H2O (R09735, EC 2.10.1.1). Catalysed by molybdopterin molybdotransferase: UM93_16370, UM93_01680.

Further reactions
GTP => 2,5-Diamino-6-(5-phospho-D-ribosylamino)pyrimidin-4(3H)-one. GTP + 4 H2O <=> Formate + 2,5-Diamino-6-(5-phospho-D-ribosylamino)pyrimidin-4(3H)-one + 2 Orthophosphate (R00425, EC 3.5.4.25). Catalysed by GTP cyclohydrolase II: UM93_03520; 3,4-dihydroxy 2-butanone 4-phosphate synthase / GTP cyclohydrolase II: UM93_03515.
7,8-Dihydroneopterin => 7,8-Dihydroxanthopterin. 7,8-Dihydroneopterin + Oxygen <=> 7,8-Dihydroxanthopterin + Formate + Glycolaldehyde (R11037, EC 1.13.11.81). Catalysed by 7,8-dihydroneopterin aldolase/epimerase/oxygenase: UM93_14200.
7,8-Dihydroneopterin <=> 7,8-Dihydromonapterin (R11073, EC 5.1.99.8). Catalysed by 7,8-dihydroneopterin aldolase/epimerase/oxygenase: UM93_14200.
Dihydrofolate <=> Folate. Dihydrofolate + NAD+ <=> Folate + NADH + H+ (R02235, EC 1.5.1.3). Catalysed by dihydrofolate reductase: UM93_10065.
Folate => Tetrahydrofolate. Tetrahydrofolate + 2 NAD+ <=> Folate + 2 NADH + 2 H+ (R00937, EC 1.5.1.3). Catalysed by dihydrofolate reductase: UM93_10065.
Tetrahydrofolate <=> THF-L-glutamate. ATP + Tetrahydrofolate + L-Glutamate <=> ADP + Orthophosphate + THF-L-glutamate (R00942, EC 6.3.2.17). Catalysed by dihydrofolate synthase / folylpolyglutamate synthase: UM93_05705.
Folate => Tetrahydrofolate. Tetrahydrofolate + 2 NADP+ <=> Folate + 2 NADPH + 2 H+ (R00940, EC 1.5.1.3). Catalysed by dihydrofolate reductase: UM93_10065.
Dihydrofolate <=> Folate. Dihydrofolate + NADP+ <=> Folate + NADPH + H+ (R02236, EC 1.5.1.3). Catalysed by dihydrofolate reductase: UM93_10065.
7,8-Dihydrobiopterin => Tetrahydrobiopterin. Tetrahydrobiopterin + NADP+ <=> 7,8-Dihydrobiopterin + NADPH + H+ (R11765, EC 1.5.1.3). Catalysed by dihydrofolate reductase: UM93_10065.
Chorismate => 4-Amino-4-deoxychorismate. Chorismate + L-Glutamine <=> 4-Amino-4-deoxychorismate + L-Glutamate (R01716, EC 2.6.1.85). Catalysed by para-aminobenzoate synthetase component II: UM93_12945; para-aminobenzoate synthetase: UM93_11765.
4-Amino-4-deoxychorismate => 4-Aminobenzoate. 4-Amino-4-deoxychorismate <=> 4-Aminobenzoate + Pyruvate (R05553, EC 4.1.3.38). Catalysed by 4-amino-4-deoxychorismate lyase: UM93_11780.
THF-polyglutamate <=> THF-polyglutamate. ATP + THF-polyglutamate(n) + L-Glutamate <=> ADP + Orthophosphate + THF-polyglutamate(n+1) (R04241, EC 6.3.2.17). Catalysed by dihydrofolate synthase / folylpolyglutamate synthase: UM93_05705.

This pathway is Folate biosynthesis - Psychromicrobium lacuslunae.
KEGG pathway ari00790
Class: Metabolism > Metabolism of cofactors and vitamins
